MapMan bin: Redox homeostasis > glutathione-based redox regulation > glutathione biosynthesis > gamma-glutamyl:cysteine ligase
Species: Panicum hallii
Database: MapMan bin assignment (PLAZA 5.0)
Identifier: 10.3.1.1
Parent bin: Redox homeostasis > glutathione-based redox regulation > glutathione biosynthesis

Genes assigned to this bin (2):
- Pahal.3G105200
- Pahal.5G417800
